Organism: Lentinus brumalis. Proteins placed by automatic annotation (unreviewed entries).

Sub-pathway: L-leucine from 3-methyl-2-oxobutanoate
Step 2 of 4: 3-isopropylmalate dehydratase (EC 4.2.1.33). Genes: OH76DRAFT_67886 (A0A371DKM4), OH76DRAFT_1344086 (A0A371DKM7)
  (2R,3S)-3-isopropylmalate = (2S)-2-isopropylmalate [RHEA:32287]
Step 3 of 4: 3-isopropylmalate dehydrogenase (EC 1.1.1.85). Genes: OH76DRAFT_1162011 (A0A371DMY2)
  (2R,3S)-3-isopropylmalate + NAD(+) = 4-methyl-2-oxopentanoate + CO2 + NADH [RHEA:32271]

Pathway: L-leucine biosynthesis (amino-acid biosynthesis) in Lentinus brumalis.
